Organism: Gemmobacter caeni. Proteins placed by automatic annotation (unreviewed entries).

Sub-pathway: glycolate from 2-phosphoglycolate
Step 1 of 1: phosphoglycolate phosphatase (EC 3.1.3.18). Genes: C8N34_11293 (A0A2T6AUW4)
  2-phosphoglycolate + H2O = glycolate + phosphate [RHEA:14369]

Pathway: glycolate biosynthesis (organic acid metabolism) in Gemmobacter caeni.
